Organism: Aspergillus versicolor CBS 583.65. Proteins placed by automatic annotation (unreviewed entries).

Sub-pathway: betaine aldehyde from choline (monooxygenase route)
Step 1 of 1: choline monooxygenase (EC 1.14.15.7). Genes: ASPVEDRAFT_119772 (A0A1L9P6U8), ASPVEDRAFT_40243 (A0A1L9PGX7), ASPVEDRAFT_29626 (A0A1L9PNN1), ASPVEDRAFT_44274 (A0A1L9PTG6), ASPVEDRAFT_173886 (A0A1L9PUH8), ASPVEDRAFT_141616 (A0A1L9Q081), ASPVEDRAFT_142788 (A0A1L9Q2D3), ASPVEDRAFT_179468 (A0A1L9Q3A7)
  choline + 2 reduced [2Fe-2S]-[ferredoxin] + O2 + 2 H(+) = betaine aldehyde hydrate + 2 oxidized [2Fe-2S]-[ferredoxin] + H2O [RHEA:17769]

Pathway: betaine biosynthesis via choline pathway (amine and polyamine biosynthesis) in Aspergillus versicolor CBS 583.65.
